# Nucleotide excision repair - Serratia fonticola GS2
KEGG pathway sfg03420
Organism: Serratia fonticola GS2 (Prokaryotes > Bacteria > Enterobacteria > Serratia)
Projected from a reference pathway through KEGG orthologs, so not all of it need apply to this organism.
Class: Genetic Information Processing > Replication and repair

Nucleotide excision repair (NER) is a mechanism to recognize and repair bulky DNA damage caused by compounds, environmental carcinogens, and exposure to UV-light. In humans hereditary defects in the NER pathway are linked to at least three diseases: xeroderma pigmentosum (XP), Cockayne syndrome (CS), and trichothiodystrophy (TTD). The repair of damaged DNA involves at least 30 polypeptides within two different sub-pathways of NER known as transcription-coupled repair (TCR-NER) and global genome repair (GGR-NER). TCR refers to the expedited repair of lesions located in the actively transcribed strand of genes by RNA polymerase II (RNAP II). In GGR-NER the first step of damage recognition involves XPC-hHR23B complex together with XPE complex (in prokaryotes, uvrAB complex). The following steps of GGR-NER and TCR-NER are similar.

Genes:
- AV650_14755: transcription-repair coupling factor [K03723; EC 5.6.2.4]
- AV650_00710: ABC-ATPase UvrA [K03701]
- AV650_27550: ABC-ATPase UvrA [K03701]
- AV650_11490: excinuclease ABC subunit B [K03702]
- uvrC (AV650_14185): excinuclease ABC subunit C [K03703]
- uvrD (AV650_01635): DNA helicase II [K03657; EC 5.6.2.4]
- AV650_03195: DNA polymerase I [K02335; EC 2.7.7.7]
- ligB (AV650_03365): aromatic ring-opening dioxygenase LigB [K01972; EC 6.5.1.2]
- ligA (AV650_22635): DNA ligase (NAD(+)) LigA [K01972; EC 6.5.1.2]
